One subsystem of EMBL GEMs Devosia soli GH2 10, a genome-scale metabolic model of Devosia soli GH2 10: 3 reactions and 1 gene.
The model file names no subsystems; reactions are grouped by the subsystem or pathway that their identifiers have in BiGG, VMH, KEGG or MetaCyc, so a group may be only a fragment of its pathway.

- CoA + 4 H+ + O-Succinylbenzoyl-CoA <=> Succinyl-CoA + Benzoyl-CoA in the cytosol. Benzoylsuccinyl-CoA thiolase, no gene assigned.
- 4 H+ + Succinyl-CoA + Benzoate <=> Succinate + Benzoyl-CoA in the cytosol. Succinyl:benzoate CoA transferase, no gene assigned.
- H2O + NAD+ + 4-Hydroxybenzaldehyde => 4-Hydroxybenzoate + 2 H+ + NADH in the cytosol. VNDH 2 (EC 1.2.1.64), encoded by WP_046143800.1.

Subsystem: Aromatic Compound degradation